Organism: Bombus vosnesenskii. Proteins placed by automatic annotation (unreviewed entries).

Member: tRNA (guanine(46)-N(7))-methyltransferase (EC 2.1.1.33). Genes: LOC117242919 (A0A6J3LMC8)
  guanosine(46) in tRNA + S-adenosyl-L-methionine = N(7)-methylguanosine(46) in tRNA + S-adenosyl-L-homocysteine [RHEA:42708]
Other members. Genes: LOC117239580 (A0A6J3L974)

Pathway: N(7)-methylguanine-tRNA biosynthesis (trna modification) in Bombus vosnesenskii.
